eumelanin biosynthesis

Organism: Zea mays Ki3
Source: MaizeGDB_E2P2_Ki3 E2P2 pathway table (computationally predicted pathway/genome database)

Identifier: PWY-6498
Synonyms: melanochrome biosynthesis; melanogenesis
Pathway class: Other Biosynthesis
Evidence in the reference record: computational

Summary (from the reference record of this pathway):
Summary from MetaCyc:

Eumelanin is a common type of melanin pigment, which is found in hair and skin. There are two types of eumelanin, black and brown, which differ by their pattern of polymer bonds. A small amount of black eumelanin in the absence of other pigments causes grey hair, while a small amount of brown eumelanin in the absence of other pigments causes yellow (blond) color hair.

Spectroscopic studies of the biosynthesis of eumelanin showed that it takes place in three chromophoric phases. The first phase corresponds to the formation of the red pigment L-dopachrome (λmax 475 nm) (see L-dopa and L-dopachrome biosynthesis). The second phase corresponds to a purple intermediate, which was designated melanochrome, with a broad absorption maximum at 540 nm, and the third phase is characterized by a general absorption due to eumelanin.

The oxidation of L-dopachrome to melanochrome occurs spontaneously in vitro but has been shown to be under enzymatic control in vivo. L-dopachrome is converted into two compounds - a spontaneous decarboxylation to 5,6-dihydroxyindole, and an enzymatic tautomerization to 5,6-dihydroxyindole-2-carboxylate [PMID 4031539]. Both of these products are then oxidized to quinones, which are polymerized to form melanochrome and eventually eumelanin.

In vertebrates, the pathway involves the activities of three related proteins, all members of the tyrosinase gene family: tyrosinase (HS01248), tyrosinase-related protein 1 (G-11989) and tyrosinase-related protein 2 (G-11991).

The enzymatic activities of tyrosinase and tyrosinase-related protein 2 (L-dopachrome tautomerase) are well established. Tyrosinase is the initial, rate-limiting enzyme of melanogenesis, catalyzing the first two steps from L-tyrosine via L-dopa to dopaquinone, which goes through a series of spontaneous reactions yielding L-dopachrome (see L-dopa and L-dopachrome biosynthesis). Subsequently, the G-11991-encoded L-dopachrome tautomerase converts L-dopachrome into 5,6-dihydroxyindole-2-carboxylate (DHICA).

The role of the third family member, G-11989, is less clear. Despite its structural similarity to Tyr and Dct, the enzymatic function of Tyrp1 is controversial and might be species-specific [PMID 11775055]. A MONOMER-15620 (DHICA oxidase) activity has been demonstrated for the murine G-11989 protein [PMID 8027058, 7813420, 7855068], but in humans HS01248 and not TYRP1 performs this function [PMID 9758418, 11171088]. As Tyr and Tyrp1 are part of the ‘melanogenic complex’ and are known to form heterodimers, it is possible that the main function of human Tyrp1 is to stabilize tyrosinase [PMID 7787879, 9822646, 18042623].

The two products of L-dopachrome oxidation, indole-5,6-quinone and indole-5,6-quinone-2-carboxylate, polymerize to form a mixture of different dimers and trimers, known under the name melanochrome. The polymerization can be induced by the presence of certain metal ions such as Ni2+ or Zn2+, but could also be catalyzed enzymatically by tyrosinase or by peroxidases. Different routes were shown to result in the formation of different compounds. For example, studies using 5,6-dihydroxyindole as substrate found that the predominant product was the 2-2'-linked dimer 2-(5,6-dihydroxy-1H-indol-2-yl)-1H-indole-5,6-diol when metal ions were added, but the 2-4'-linked dimer 2-(5,6-dihydroxy-1H-indol-4-yl)-1H-indole-5,6-diol when tyrosinase was added. When peroxidase was added to the reaction, the 2-4'-linked dimer was still formed, but a third product, the 2-7'-linked dimer 2-(5,6-dihydroxy-1H-indol-7-yl)-1H-indole-5,6-diol was also present. Similarly, when indole-5,6-quinone-2-carboxylate was used as substrate, the predominant product was the 4-4'-linked dimer 4-(2-carboxylato-5,6-dihydroxy-1H-indol-4-yl)-5,6-dihydroxy-1H-indole-2-carboxylate when metal ions were added, but the 4-7'-linked dimer 7-(2-carboxylato-5,6-dihydroxy-1H-indol-4-yl)-5,6-dihydroxy-1H-indole-2-carboxylate when tyrosinase was added.

Defects in TYR result in various forms of albinism. Mutations in TYRP1 in mice result in brown fur, but mutations in the human gene result in a form of oculocutaneous albinism (OCA3).

Reactions in order:
1. L-dopachrome => 5,6-dihydroxyindole-2-carboxylate (EC 5.3.3.12; DOPACHROME-DELTA-ISOMERASE-RXN)
   enzyme: L-dopachrome isomerase, encoded by Zm00029ab201950, Zm00029ab234840
2. 5,6-dihydroxyindole-2-carboxylate + dioxygen + a reduced two electron carrier => indole-5,6-quinone-2-carboxylate + 2 H2O + an oxidized electron carrier (RXN-11406)
   no enzyme is linked to this step in the database
3. H+ + L-dopachrome => 5,6-dihydroxyindole + CO2 (RXN-11403; spontaneous)
4. 5,6-dihydroxyindole + dioxygen + a reduced two electron carrier => indole-5,6-quinone + 2 H2O + an oxidized electron carrier (RXN-11404)
   no enzyme is linked to this step in the database
5. indole-5,6-quinone + indole-5,6-quinone-2-carboxylate + 5,6-dihydroxyindole-2-carboxylate + 5,6-dihydroxyindole => melanochrome (RXN-11408)
   no enzyme is linked to this step in the database
   follows step 2
6. n melanochrome => eumelanin (RXN-11444)
   no enzyme is linked to this step in the database

Genes (2): Zm00029ab201950, Zm00029ab234840
